MapMan bin: Cytoskeleton organisation > actin and tubulin folding > CCT chaperonin folding complex > subunit theta (CCT8)
Species: Lonicera japonica
Database: MapMan bin assignment (PLAZA 5.0)
Identifier: 20.3.1.8
Parent bin: Cytoskeleton organisation > actin and tubulin folding > CCT chaperonin folding complex

Genes assigned to this bin (2):
- Lj1A1137T80
- Lj8A582T9
